Pathway: Biosynthesis of various plant secondary metabolites - Saccharothrix syringae
KEGG pathway ssyi00999
Organism: Saccharothrix syringae (Prokaryotes > Bacteria > Actinomycetota > Saccharothrix)
Genes are placed on KEGG's reference pathway by orthology. The organism may not use every step.
Class: Metabolism > Biosynthesis of other secondary metabolites

Reactions:
* L-Methionine => S-Adenosyl-L-methionine. Orthophosphate + Diphosphate + S-Adenosyl-L-methionine <=> ATP + L-Methionine + H2O (R00177, EC 2.5.1.6). Catalysed by S-adenosylmethionine synthetase: EKG83_35885.
* cis-beta-D-Glucosyl-2-hydroxycinnamate => cis-2-Hydroxycinnamate. cis-beta-D-Glucosyl-2-hydroxycinnamate + H2O <=> cis-2-Hydroxycinnamate + D-Glucose (R04998, EC 3.2.1.21). Catalysed by beta-glucosidase: EKG83_07040, EKG83_11040, EKG83_27365, EKG83_27385, EKG83_28705, EKG83_29505, EKG83_32135, EKG83_32415, EKG83_34470, EKG83_34485, EKG83_41340; beta-glucosidase: EKG83_00175, EKG83_11075, EKG83_11680, EKG83_33500, EKG83_38240.

Compounds on the reference map, across all species:
S-Adenosyl-L-methionine; Acetyl-CoA; Oxaloacetate; L-Aspartate; L-Methionine; Phosphoenolpyruvate; L-Tryptophan; L-Phenylalanine; L-Tyrosine; Malonyl-CoA; Anthranilate; Agmatine; p-Coumaroyl-CoA; Chorismate; Prephenate; Caffeoyl-CoA; Geranylgeranyl diphosphate; Feruloyl-CoA; trans-Cinnamate; trans,trans-Farnesyl diphosphate; Indole; Shikimate; Coniferyl alcohol; Squalene; Bergaptol; Xanthotoxol; (S)-2,3-Epoxysqualene; 1-O-Galloyl-beta-D-glucose; 3-(2-Hydroxyphenyl)propanoate; Gallate; Scopolin; Bergapten; Scopoletin; trans-2-Hydroxycinnamate; Xanthotoxin; Isopimpinellin; Dihydrocoumarin; 3-Dehydroshikimate; 5-Hydroxyxanthotoxin; Indoleglycerol phosphate; p-Coumaroylagmatine; Pentagalloylglucose; DIMBOA-glucoside; trans-beta-D-Glucosyl-2-hydroxycinnamate; Nicotianamine; (+)-Pinoresinol; cis-2-Hydroxycinnamate; cis-beta-D-Glucosyl-2-hydroxycinnamate; Coumarin; Zeaxanthin; Dronabinol; Cannabidiol; Gramine; Hordatine A; Hordatine B; Crocetin; Crocin; beta-Amyrin; Echinocystic acid; Ginsenoside Rg1; Quillaic acid; Angelicin; Esculetin; Fraxetin; Marmesin; Psoralen; Scoparone; Umbelliferone; Deoxypodophyllotoxin; Dihydroanhydropodorhizol; Lariciresinol; Matairesinol; Cannabidiolic acid; Podophyllotoxin; 3-Hydroxyindolin-2-one; Indolin-2-one; 2'-Deoxymugineic acid; 3''-Deamino-3''-oxonicotianamine; Mugineic acid; 3-Epihydroxymugineic acid; 3-Epihydroxy-2'-deoxymugineic acid; HBOA; DIBOA; DIBOA-glucoside; Picrocrocin; Safranal; Oleanolic acid; trans-Crocetin (beta-D-glucosyl) (beta-D-gentibiosyl) ester; TRIBOA-glucoside; Isoscopoletin; Osthenol; Demethylsuberosin; Secoisolariciresinol; Feruloylagmatine; (+)-Columbianetin; Crocetin dialdehyde; (3S)-3-Hydroxycyclocitral; Dammarenediol-II; beta-D-Glucosyl crocetin; Bis(beta-D-glucosyl) crocetin; beta-D-Gentiobiosyl crocetin; Cannabigerolate; 3,5,7-Trioxododecanoyl-CoA; 2,4-Dihydroxy-6-pentylbenzoate; (-)-Lariciresinol; (-)-Pinoresinol; (+)-Secoisolariciresinol; Ginsenoside Rb1; Protopanaxadiol; Protopanaxatriol; Ginsenoside Rd; Ginsenoside Rg3; Ginsenoside F2; Ginsenoside F1; beta-Citraurin; Bursehernin; (-)-5'-Demethylyatein; Pluviatolide; 6-Hydroxyferuloyl-CoA; 3-(Aminomethyl)indole; (1H-Indol-3-yl)-N-methylmethanamine; Delta9-Tetrahydrocannabinolate; Sideretin; 2,4-Dihydroxycinnamoyl-CoA; Ginsenoside C-K; (20S)-Ginsenoside Rh2; Ginsenoside Rh1; Bergamottin; Epoxybergamottin; 6',7'-Dihydroxybergamottin; 3,5-Dehydroshikimate; 5,8-Dihydroxypsoralen; 8-Hydroxybergapten; 6,7,8-Trihydroxycoumarin; Quillaic acid 3-O-beta-D-glucuronide; Quillaic acid 3-O-beta-D-galactosyl-1,2-beta-D-glucuronide; Quillaic acid 3-O-beta-D-xylosyl-1,3-(beta-D-galactosyl-1,2)-beta-D-glucuronide; Quillaic acid 3-O-alpha-L-rhamnosyl-1,3-(beta-D-galactosyl-1,2)-beta-D-glucuronide; Quillaic acid 3-O-beta-D-xylosyl-1,3-(beta-D-galactosyl-1,2)-beta-D-glucuronide-28-O-beta-D-fucoside; Quillaic acid 3-O-alpha-L-rhamnosyl-1,3-(beta-D-galactosyl-1,2)-beta-D-glucuronide-28-O-beta-D-fucoside; Quillaic acid 3-O-beta-D-xylosyl-1,3-(beta-D-galactosyl-1,2)-beta-D-glucuronide-28-O-alpha-L-rhamnosyl-1,2-beta-D-fucoside; Quillaic acid 3-O-alpha-L-rhamnosyl-1,3-(beta-D-galactosyl-1,2)-beta-D-glucuronide-28-O-alpha-L-rhamnosyl-1,2-beta-D-fucoside; Quillaic acid 3-O-beta-D-xylosyl-1,3-(beta-D-galactosyl-1,2)-beta-D-glucuronide-28-O-beta-D-xylosyl-1,4-alpha-L-rhamnosyl-1,2-beta-D-fucoside; Quillaic acid 3-O-alpha-L-rhamnosyl-1,3-(beta-D-galactosyl-1,2)-beta-D-glucuronide-28-O-beta-D-xylosyl-1,4-alpha-L-rhamnosyl-1,2-beta-D-fucoside; Quillaic acid 3-O-beta-D-xylosyl-1,3-(beta-D-galactosyl-1,2)-beta-D-glucuronide-28-O-beta-D-xylosyl-1,3-beta-D-xylosyl-1,4-alpha-L-rhamnosyl-1,2-beta-D-fucoside; Quillaic acid 3-O-alpha-L-rhamnosyl-1,3-(beta-D-galactosyl-1,2)-beta-D-glucuronide-28-O-beta-D-xylosyl-1,3-beta-D-xylosyl-1,4-alpha-L-rhamnosyl-1,2-beta-D-fucoside; Quillaic acid 3-O-beta-D-xylosyl-1,3-(beta-D-galactosyl-1,2)-beta-D-glucuronide-28-O-beta-D-apiosyl-1,3-beta-D-xylosyl-1,4-alpha-L-rhamnosyl-1,2-beta-D-fucoside; Quillaic acid 3-O-alpha-L-rhamnosyl-1,3-(beta-D-galactosyl-1,2)-beta-D-glucuronide-28-O-beta-D-apiosyl-1,3-beta-D-xylosyl-1,4-alpha-L-rhamnosyl-1,2-beta-D-fucoside; Quillaic acid 3-O-beta-D-xylosyl-1,3-(beta-D-galactosyl-1,2)-beta-D-glucuronide 28-O-beta-D-apiosyl-1,3-beta-D-xylosyl-1,4-(beta-D-glucosyl-1,3)-alpha-L-rhamnosyl-1,2-(alpha-L-rhamnosyl-1,3)-4-O-acetyl-beta-D-fucoside

Related pathways:
* Glycolysis / Gluconeogenesis; Citrate cycle (TCA cycle); Cysteine and methionine metabolism; Phenylalanine, tyrosine and tryptophan biosynthesis; Terpenoid backbone biosynthesis
